AGORA2 Proteus mirabilis AOUC 001, a genome-scale metabolic model of Proteus mirabilis AOUC 001: subsystems with one or two reactions
Reactions are grouped by the subsystem they have in other AGORA2 strains.

Benzoate degradation
- 2-Hydroxymuconate <=> 4-Oxalocrotonate in the cytoplasm. 4-oxalocrotonate tautomerase (EC 5.3.2.6), encoded by Proteus_mirabilis_AOUC_001__.RAST.CDS.263.

Carbon fixation pathways in prokaryotes
- 3-hydroxypropanoyl-CoA(4-) <=> Water + acryloyl-CoA(4-) in the cytoplasm. 3-Hydroxypropionyl-CoA hydro-lyase, encoded by Proteus_mirabilis_AOUC_001__.RAST.CDS.3517 or Proteus_mirabilis_AOUC_001__.RAST.CDS.1225.

Aminobenzoate degradation
- 4-nitrophenyl phosphate(2-) + Water => proton + hydrogenphosphate + 4-Hydroxynitrobenzene, p-Nitrophenol in the cytoplasm. 4-Nitrophenyl phosphate phosphohydrolase (EC 3.1.3.1, 3.1.3.2, 3.1.3.41), encoded by Proteus_mirabilis_AOUC_001__.RAST.CDS.3334 or Proteus_mirabilis_AOUC_001__.RAST.CDS.521.

Nucleotide sugar metabolism
- dTTP + D-Glucose 1-phosphate + proton => dTDP-glucose(2-) + Diphosphate in the cytoplasm. Glucose-1-Phosphate Thymidylyltransferase (EC 2.7.7.24), encoded by Proteus_mirabilis_AOUC_001__.RAST.CDS.3712.
- dTDP-glucose(2-) => dTDP-4-dehydro-6-deoxy-alpha-D-glucose(2-) + Water in the cytoplasm. DTDPglucose 4, 6-Dehydratase (EC 4.2.1.46), encoded by Proteus_mirabilis_AOUC_001__.RAST.CDS.1651 or Proteus_mirabilis_AOUC_001__.RAST.CDS.3713.

tRNA Charging
- L-Glutamyl-tRNA(Glu) + proton + Nicotinamide adenine dinucleotide phosphate - reduced => L-Glutamate 1-semialdehyde + Nicotinamide adenine dinucleotide phosphate + tRNA (Glu) in the cytoplasm. glutamyl-tRNA reductase (EC 1.2.1.70), encoded by Proteus_mirabilis_AOUC_001__.RAST.CDS.2065.
- ATP + L-glutamate + tRNA (Glu) => AMP + L-Glutamyl-tRNA(Glu) + Diphosphate in the cytoplasm. Glutamyl-tRNA synthetase (EC 6.1.1.17), encoded by Proteus_mirabilis_AOUC_001__.RAST.CDS.1212.

Miscellaneous
- Carbon dioxide + Water <=> proton + Bicarbonate in the cytoplasm. Carboxylic Acid Dissociation (EC 4.2.1.1), encoded by Proteus_mirabilis_AOUC_001__.RAST.CDS.3177.

Drug metabolism
- ATP [cytoplasm] + Water [cytoplasm] + potassium [periplasm] => ADP [cytoplasm] + proton [periplasm] + potassium [cytoplasm] + hydrogenphosphate [cytoplasm]. H+/K+ Gastric/Non-Gastric P-ATPase And ABC ATPase, periplasmatic (EC 3.6.3.10, 3.6.3.12), no gene assigned.
- 2 proton [periplasm] + Nicotinamide adenine dinucleotide - reduced [cytoplasm] + Nicotinamide adenine dinucleotide phosphate [cytoplasm] => 2 proton [cytoplasm] + Nicotinamide adenine dinucleotide [cytoplasm] + Nicotinamide adenine dinucleotide phosphate - reduced [cytoplasm]. NAD(P) transhydrogenase, periplasmatic (EC 1.6.1.1), no gene assigned.

Biosynthesis of siderophore group nonribosomal peptides
- Water + Isochorismate => 2,3-Dihydro-2,3-dihydroxybenzoate + Pyruvate in the cytoplasm. isochorismatase (EC 3.3.2.1), encoded by Proteus_mirabilis_AOUC_001__.RAST.CDS.2852.

Squalene and cholesterol synthesis
- Isopentenyl diphosphate <=> Dimethylallyl diphosphate in the cytoplasm. Isopentenyl-Diphosphate D-Isomerase (EC 5.3.3.2), encoded by Proteus_mirabilis_AOUC_001__.RAST.CDS.333.

Nitrogen metabolism
- Nicotinamide adenine dinucleotide - reduced + 2 Nitric oxide + 2 O2 => proton + Nicotinamide adenine dinucleotide + 2 Nitrate in the cytoplasm. nitric oxide dioxygenase (EC 1.14.12.17), encoded by Proteus_mirabilis_AOUC_001__.RAST.CDS.1162.
- Nicotinamide adenine dinucleotide phosphate - reduced + 2 Nitric oxide + 2 O2 => proton + Nicotinamide adenine dinucleotide phosphate + 2 Nitrate in the cytoplasm. nitric oxide dioxygenase (EC 1.14.12.17), encoded by Proteus_mirabilis_AOUC_001__.RAST.CDS.1162.

Aminophosphonate metabolism
- Water + Phosphonoacetaldehyde => Acetaldehyde + hydrogenphosphate in the cytoplasm. phosphonoacetaldehyde hydrolase (EC 3.11.1.1), encoded by Proteus_mirabilis_AOUC_001__.RAST.CDS.3957.

Oxidative phosphorylation
- Water + Diphosphate => proton + 2 hydrogenphosphate in the cytoplasm. Inorganic Diphosphatase (EC 3.6.1.1), encoded by Proteus_mirabilis_AOUC_001__.RAST.CDS.3637.

Plant polysaccharide degradation
- Water + Raffinose => D-Fructose + Melibiose in the cytoplasm. raffinose hydrolyzing enzyme (EC 3.2.1.26), encoded by Proteus_mirabilis_AOUC_001__.RAST.CDS.776.

Lipoate metabolism
- ATP + Lipoate <=> lipoyl-AMP(1-) + Diphosphate in the cytoplasm. RE1944 (EC 2.3.1.65), encoded by Proteus_mirabilis_AOUC_001__.RAST.CDS.513 or Proteus_mirabilis_AOUC_001__.RAST.CDS.2095.

Selenoamino acid metabolism
- ATP + Water + Selenide => AMP + hydrogenphosphate + Selenophosphate in the cytoplasm. Selenophosphate Synthase (EC 2.7.9.3), encoded by Proteus_mirabilis_AOUC_001__.RAST.CDS.1643.